MapMan bin: Cell division > cytokinesis > phragmoplast disassembly > Katanin ATP-dependent microtubule severing complex > catalytic component KTN1
Species: Beta vulgaris subsp. vulgaris
Database: MapMan bin assignment (MapMan store resource 534)
Identifier: 13.4.4.2.1
Parent bin: Cell division > cytokinesis > phragmoplast disassembly > Katanin ATP-dependent microtubule severing complex

Genes assigned to this bin (1):
- bv9_220340_krkc
